Organism: Chryseobacterium limigenitum. Proteins placed by automatic annotation (unreviewed entries).

Member: ribonucleoside-diphosphate reductase (EC 1.17.4.1). Genes: SAMN05216324_103261 (A0A1K2IJM2)
  a 2'-deoxyribonucleoside 5'-diphosphate + [thioredoxin]-disulfide + H2O = a ribonucleoside 5'-diphosphate + [thioredoxin]-dithiol [RHEA:23252]
Other members. Genes: SAMN05216324_103116 (A0A1K2II75)

Pathway: DNA replication (genetic information processing) in Chryseobacterium limigenitum.
